Organism: Beta vulgaris
Source: MapMan bin assignment (PLAZA 5.0)

Component (2):
EL10Ac4g09634, EL10Ac5g10855

Component (1):
EL10Ac4g09634

MapMan bin: External stimuli response > pathogen > effector-triggered immunity (ETI) network > EDS1-PAD4/SAG101 signalling heterodimers
Identifier: 26.9.2.4
Parent bin: External stimuli response > pathogen > effector-triggered immunity (ETI) network
Child terms with annotated genes: External stimuli response > pathogen > effector-triggered immunity (ETI) network > EDS1-PAD4/SAG101 signalling heterodimers > component EDS1 (2); External stimuli response > pathogen > effector-triggered immunity (ETI) network > EDS1-PAD4/SAG101 signalling heterodimers > component PAD4 (1)
